# Bacterial secretion system - Sulfitobacter pontiacus
KEGG pathway spot03070
Organism: Sulfitobacter pontiacus (Prokaryotes > Bacteria > Alphaproteobacteria > Sulfitobacter)
Projected from a reference pathway through KEGG orthologs, so not all of it need apply to this organism.
Only part of this genome's gene assignments is listed here.
Class: Environmental Information Processing > Membrane transport

[Genes]
gspD (G6548_16575): general secretion pathway protein D [K02453]
tadA (G6548_16610): Flp pilus assembly complex ATPase component TadA [K02454; EC 7.4.2.8]
gspF (G6548_16615): general secretion pathway protein F [K02455]
gspG (G6548_16595): general secretion pathway protein G [K02456]
gspI (G6548_16585): general secretion pathway protein I [K02458]
secA (G6548_02340): preprotein translocase subunit SecA [K03070; EC 7.4.2.8]
secB (G6548_02050): preprotein translocase subunit SecB [K03071]
secD (G6548_07475): preprotein translocase subunit SecD [K03072]
secE (G6548_14050): preprotein translocase subunit SecE [K03073]
secF (G6548_07480): preprotein translocase subunit SecF [K03074]
secG (G6548_06995): preprotein translocase subunit SecG [K03075]
secY (G6548_13855): preprotein translocase subunit SecY [K03076]
ffh (G6548_14380): signal recognition particle protein [K03106; EC 3.6.5.4]
ftsY (G6548_11815): fused signal recognition particle receptor [K03110]
tatB (G6548_11030): sec-independent protein translocase protein TatB [K03117]
tatC (G6548_11025): sec-independent protein translocase protein TatC [K03118]
yajC (G6548_07470): preprotein translocase subunit YajC [K03210]
yidC (G6548_13760): YidC/Oxa1 family membrane protein insertase [K03217]
